EMBL GEMs Rhodothermus profundi DSM 22212: Cofactor and Prosthetic Group Biosynthesis
Organism: Rhodothermus profundi DSM 22212
124 reactions and 101 genes.
The model file names no subsystems; reactions are grouped by the subsystem or pathway that their identifiers have in BiGG, VMH, KEGG or MetaCyc, so a group may be only a fragment of its pathway.

1. 4-amino-4-deoxychorismate synthase (ADCS), EC 2.6.1.85
   Chorismate + L-Glutamine → 4-amino-4-deoxychorismate + L-Glutamate  (cytosol)
   Genes: WP_072715465.1

2. 4-aminobenzoate synthase (ADCL), EC 4.1.3.38
   4-amino-4-deoxychorismate → 4-Aminobenzoate + H+ + Pyruvate  (cytosol)
   Genes: WP_072714452.1 or WP_072715465.1

3. Dihydropteroate synthase (DHPS2), EC 2.5.1.15
   4-Aminobenzoate + 6-hydroxymethyl-dihydropterin pyrophosphate → Dihydropteroate + Diphosphate  (cytosol)
   Genes: WP_084660545.1

4. Dihydrofolate synthase (DHFS), EC 6.3.2.17
   ATP + Dihydropteroate + L-Glutamate → ADP + 7,8-Dihydrofolate + H+ + Phosphate  (cytosol)
   Genes: WP_072715564.1 or WP_084660545.1

5. Dihydrofolate reductase (DHFR), EC 1.5.1.3
   7,8-Dihydrofolate + H+ + NADPH ⇌ NADP+ + 5,6,7,8-Tetrahydrofolate  (cytosol)
   Genes: WP_072715936.1

6. 1-deoxy-D-xylulose 5-phosphate synthase (DXPS), EC 2.2.1.7
   Glyceraldehyde 3-phosphate + H+ + Pyruvate → CO2 + 1-deoxy-D-xylulose 5-phosphate  (cytosol)

7. 1-deoxy-D-xylulose reductoisomerase (DXPRIi), EC 1.1.1.267
   1-deoxy-D-xylulose 5-phosphate + H+ + NADPH → 2-C-methyl-D-erythritol 4-phosphate + NADP+  (cytosol)
   Genes: WP_072714016.1

8. 2-C-methyl-D-erythritol 4-phosphate cytidylyltransferase (MEPCT), EC 2.7.7.60
   2-C-methyl-D-erythritol 4-phosphate + CTP + H+ → 4-(cytidine 5'-diphospho)-2-C-methyl-D-erythritol + Diphosphate  (cytosol)
   Genes: WP_072716141.1

9. 4-(cytidine 5'-diphospho)-2-C-methyl-D-erythritol kinase (CDPMEK), EC 2.7.1.148
   4-(cytidine 5'-diphospho)-2-C-methyl-D-erythritol + ATP → 2-phospho-4-(cytidine 5'-diphospho)-2-C-methyl-D-erythritol + ADP + H+  (cytosol)
   Genes: WP_072715655.1

10. 2-C-methyl-D-erythritol 2,4-cyclodiphosphate synthase (MECDPS), EC 4.6.1.12
   2-phospho-4-(cytidine 5'-diphospho)-2-C-methyl-D-erythritol → 2-C-methyl-D-erythritol 2,4-cyclodiphosphate + CMP  (cytosol)
   Genes: WP_072716142.1

11. 2C-methyl-D-erythritol 2,4 cyclodiphosphate dehydratase (MECDPDH2)
   2-C-methyl-D-erythritol 2,4-cyclodiphosphate + NADH → 1-hydroxy-2-methyl-2-(E)-butenyl 4-diphosphate + H2O + NAD+  (cytosol)
   Genes: WP_072714784.1

12. 1-hydroxy-2-methyl-2-(E)-butenyl 4-diphosphate reductase (dmpp) (DMPPS), EC 1.17.1.2
   H+ + 1-hydroxy-2-methyl-2-(E)-butenyl 4-diphosphate + NADH → Dimethylallyl diphosphate + H2O + NAD+  (cytosol)
   Genes: WP_084660526.1

13. Dimethylallyltranstransferase (DMATT), EC 2.5.1.1
   Dimethylallyl diphosphate + Isopentenyl diphosphate → Geranyl diphosphate + Diphosphate  (cytosol)
   Genes: WP_072714284.1 or WP_084660505.1

14. Geranyltranstransferase (GRTT), EC 2.5.1.10
   Geranyl diphosphate + Isopentenyl diphosphate → Farnesyl diphosphate + Diphosphate  (cytosol)
   Genes: WP_072714284.1 or WP_072714943.1 or WP_084660505.1

15. Octaprenyl pyrophosphate synthase (OCTDPS), EC 2.5.1.90
   Farnesyl diphosphate + 5 Isopentenyl diphosphate → All-trans-Octaprenyl diphosphate + 5 Diphosphate  (cytosol)
   Genes: WP_084660505.1

16. 1,4-dihydroxy-2-naphthoate octaprenyltransferase (DHNAOT)
   1,4-Dihydroxy-2-naphthoate + All-trans-Octaprenyl diphosphate → 2-Demethylmenaquinone 8 + CO2 + H+ + Diphosphate  (cytosol)
   Genes: WP_072714348.1

17. 1,4-dihydroxy-2-naphthoate octaprenyltransferase (DHNAOT4), EC 2.5.1.74
   1,4-Dihydroxy-2-naphthoate + H+ + All-trans-Octaprenyl diphosphate → 2-Demethylmenaquinol 8 + CO2 + Diphosphate  (cytosol)
   Genes: WP_072714348.1

18. S-adenosylmethione:2-demthylmenaquinole methyltransferase (menaquinone 8) (AMMQLT8), EC 2.1.1.163
   2-Demethylmenaquinol 8 + S-Adenosyl-L-methionine → S-Adenosyl-L-homocysteine + H+ + Menaquinol 8  (cytosol)
   Genes: WP_072715839.1 or WP_084660605.1

19. Undecaprenyl diphosphate synthase (UDCPDPS), EC 2.5.1, 2.5.1.31, 2.5.1.
   Farnesyl diphosphate + 8 Isopentenyl diphosphate → 8 Diphosphate + Undecaprenyl diphosphate  (cytosol)
   Genes: WP_072714567.1

20. 1-hydroxy-2-methyl-2-(E)-butenyl 4-diphosphate reductase (ipdp) (IPDPS), EC 1.17.1.2
   H+ + 1-hydroxy-2-methyl-2-(E)-butenyl 4-diphosphate + NADH → H2O + Isopentenyl diphosphate + NAD+  (cytosol)
   Genes: WP_084660526.1

21. Pyridoxine 5'-phosphate synthase (PDX5PS)
   1-deoxy-D-xylulose 5-phosphate + NAD+ + O-Phospho-4-hydroxy-L-threonine → CO2 + H+ + 2 H2O + NADH + Pyridoxine 5'-phosphate + Phosphate  (cytosol)

22. Pyridoxine 5'-phosphate oxidase (PDX5POi), EC 1.4.3.5
   O2 + Pyridoxine 5'-phosphate → Hydrogen peroxide + Pyridoxal 5'-phosphate  (cytosol)
   Genes: WP_072715475.1 or WP_072716459.1

23. D-alanine transaminase (ALATA_D2)
   D-Alanine + Pyridoxal 5'-phosphate → Pyridoxamine 5'-phosphate + Pyruvate  (cytosol)
   Genes: WP_072715442.1

24. Hypothetical enyme (HYPOE), EC 3.1.3.74
   H2O + Pyridoxamine 5'-phosphate → Phosphate + Pyridoxamine  (cytosol)
   Genes: WP_072714829.1

25. Pyridoxamine 5'-phosphate oxidase (PYAM5PO), EC 1.4.3.5
   H2O + O2 + Pyridoxamine 5'-phosphate → Hydrogen peroxide + Ammonium + Pyridoxal 5'-phosphate  (cytosol)
   Genes: WP_072715475.1 or WP_072716459.1

26. Alanine transaminase (ALATA_L2)
   L-Alanine + Pyridoxal 5'-phosphate → Pyridoxamine 5'-phosphate + Pyruvate  (cytosol)
   Genes: WP_072715442.1

27. Pyridoxal 5-phosphate phosphatase (PYDXPP), EC 3.1.3.74
   H2O + Pyridoxal 5'-phosphate → Phosphate + Pyridoxal  (cytosol)
   Genes: WP_072714829.1

28. Pyridoxal kinase (PYDXK), EC 2.7.1.35
   ATP + Pyridoxal → ADP + H+ + Pyridoxal 5'-phosphate  (cytosol)

29. Pyridoxine 5-phosphate phosphatase (PDXPP), EC 3.1.3.74
   H2O + Pyridoxine 5'-phosphate → Phosphate + Pyridoxine  (cytosol)
   Genes: WP_072714829.1

30. Thiazole phosphate synthesis (THZPSN)
   ATP + L-Cysteine + 1-deoxy-D-xylulose 5-phosphate + L-Tyrosine → 4-Methyl-5-(2-phosphoethyl)-thiazole + L-Alanine + AMP + CO2 + H+ + H2O + Diphosphate + 4-Hydroxy-benzyl alcohol  (cytosol)
   Genes: WP_072715231.1

31. Thiamine-phosphate diphosphorylase (TMPPP), EC 2.5.1.3
   2-Methyl-4-amino-5-hydroxymethylpyrimidine diphosphate + 4-Methyl-5-(2-phosphoethyl)-thiazole + H+ → Diphosphate + Thiamin monophosphate  (cytosol)
   Genes: WP_072714056.1 or WP_072715227.1 or WP_072715228.1

32. Thiamine-phosphate kinase (TMPK), EC 2.7.4.16
   ATP + Thiamin monophosphate → ADP + Thiamine diphosphate  (cytosol)
   Genes: WP_072714585.1 or WP_072715486.1

33. 2-oxoglutarate decarboxylase (OXGDC2), EC 4.1.1.71
   2-Oxoglutarate + H+ + Thiamine diphosphate → CO2 + Succinate semialdehyde-thiamin diphosphate anion  (cytosol)
   Genes: WP_072714352.1

34. 2-succinyl-6-hydroxy-2,4-cyclohexadiene 1-carboxylate synthase (SHCHCS2)
   Isochorismate + Succinate semialdehyde-thiamin diphosphate anion → 2-Succinyl-6-hydroxy-2,4-cyclohexadiene-1-carboxylate + Pyruvate + Thiamine diphosphate  (cytosol)
   Genes: WP_072714352.1

35. O-succinylbenzoate-CoA synthase (SUCBZS), EC 4.2.1.113
   2-Succinyl-6-hydroxy-2,4-cyclohexadiene-1-carboxylate → H2O + O-Succinylbenzoate  (cytosol)
   Genes: WP_072714586.1

36. O-succinylbenzoate-CoA ligase (SUCBZL), EC 6.2.1.26
   ATP + CoA + O-Succinylbenzoate → AMP + Diphosphate + O-Succinylbenzoyl-CoA  (cytosol)
   Genes: WP_072714347.1 or WP_072715918.1

37. Naphthoate synthase (NPHS), EC 4.1.3.36
   O-Succinylbenzoyl-CoA → CoA + 1,4-Dihydroxy-2-naphthoate  (cytosol)
   Genes: WP_072716082.1

38. Glutamyl-tRNA synthetase (GLUTRS), EC 6.1.1.24
   ATP + L-Glutamate + TRNA (Glu) → AMP + L-Glutamyl-tRNA(Glu) + Diphosphate  (cytosol)
   Genes: WP_072714965.1

39. Glutamyl-tRNA reductase (GLUTRR), EC 1.2.1.70
   L-Glutamyl-tRNA(Glu) + H+ + NADPH → L-Glutamate 1-semialdehyde + NADP+ + TRNA (Glu)  (cytosol)
   Genes: WP_072713937.1

40. Glutamate-1-semialdehyde aminotransferase (G1SAT), EC 5.4.3.8
   L-Glutamate 1-semialdehyde ⇌ 5-Amino-4-oxopentanoate  (cytosol)
   Genes: WP_072714551.1

41. Porphobilinogen synthase (PPBNGS), EC 4.2.1.24
   2 5-Amino-4-oxopentanoate → H+ + 2 H2O + Porphobilinogen  (cytosol)
   Genes: WP_072716345.1

42. Hydroxymethylbilane synthase (HMBS), EC 4.3.1.8
   H2O + 4 Porphobilinogen → Hydroxymethylbilane + 4 Ammonium  (cytosol)
   Genes: WP_072713938.1

43. Uroporphyrinogen-III synthase (UPP3S), EC 4.2.1.75
   Hydroxymethylbilane → H2O + Uroporphyrinogen III  (cytosol)
   Genes: WP_072713940.1 or WP_072715772.1

44. Uroporphyrinogen methyltransferase (UPP3MT), EC 2.1.1.107
   2 S-Adenosyl-L-methionine + Uroporphyrinogen III → 2 S-Adenosyl-L-homocysteine + Dihydrosirohydrochlorin + H+  (cytosol)
   Genes: WP_072715772.1 or WP_072715773.1

45. Sirohydrochlorin dehydrogenase (NAD) (SHCHD2), EC 1.3.1.76
   Dihydrosirohydrochlorin + NAD+ → H+ + NADH + Sirohydrochlorin  (cytosol)
   Genes: WP_072715772.1 or WP_072715773.1

46. Sirohydrochlorin ferrochelatase (SHCHF), EC 4.99.1.4
   Fe2+ + Sirohydrochlorin → 3 H+ + Siroheme  (cytosol)
   Genes: WP_072715772.1 or WP_072715773.1

47. SHCHD3
   Dihydrosirohydrochlorin + NAD+ → H+ + NADH + Sirohydrochlorin 2  (cytosol)
   Genes: WP_072715772.1

48. Uroporphyrinogen decarboxylase (uroporphyrinogen III) (UPPDC1), EC 4.1.1.37
   4 H+ + Uroporphyrinogen III → 4 CO2 + Coproporphyrinogen III  (cytosol)
   Genes: WP_072713850.1

49. Coproporphyrinogen oxidase (O2 required) (CPPPGO), EC 1.3.3.3
   Coproporphyrinogen III + 2 H+ + O2 → 2 CO2 + 2 H2O + Protoporphyrinogen IX  (cytosol)
   Genes: WP_072713854.1 or WP_072714223.1

50. Protoporphyrinogen oxidase (aerobic) (PPPGO), EC 1.3.3.4
   1.5 O2 + Protoporphyrinogen IX → 3 H2O + Protoporphyrin  (cytosol)
   Genes: WP_072716200.1

51. Ferrochelatase (FCLT), EC 4.99.1.1
   Fe2+ + Protoporphyrin → 2 H+ + Protoheme  (cytosol)
   Genes: WP_072713862.1

52. Oxygen Independent coproporphyrinogen-III oxidase (CPPPGO2), EC 1.3.99.22
   2 S-Adenosyl-L-methionine + Coproporphyrinogen III → 2 CO2 + 2 5'-Deoxyadenosine + 2 L-Methionine + Protoporphyrinogen IX  (cytosol)
   Genes: WP_072715051.1

53. 5'-deoxyadenosine nuclosidase (5DOAN)
   5'-Deoxyadenosine + H2O → 5'-deoxyribose + Adenine  (cytosol)

54. O-Phospho-4-hydroxy-L-threonine:2-oxoglutarate aminotransferase (OHPBAT), EC 2.6.1.52
   L-Glutamate + 2-Oxo-3-hydroxy-4-phosphobutanoate ⇌ 2-Oxoglutarate + O-Phospho-4-hydroxy-L-threonine  (cytosol)
   Genes: WP_072714201.1

55. 2-succinyl-5-enolpyruvyl-6-hydroxy-3-cyclohexene-1-carboxylate synthase (SEPHCHCS), EC 2.2.1.9
   2-Oxoglutarate + H+ + Isochorismate → 2-succinyl-5-enolpyruvyl-6-hydroxy-3-cyclohexene-1-carboxylate + CO2  (cytosol)
   Genes: WP_072714352.1

56. 2-succinyl-6-hydroxy-2,4-cyclohexadiene 1-carboxylate synthase (SHCHCS3), EC 4.2.99.20
   2-succinyl-5-enolpyruvyl-6-hydroxy-3-cyclohexene-1-carboxylate → 2-Succinyl-6-hydroxy-2,4-cyclohexadiene-1-carboxylate + Pyruvate  (cytosol)

57. 4-Hydroxy-L-threonine synthase (4HTHRS), EC 4.2.3.1
   H2O + O-Phospho-4-hydroxy-L-threonine → 4-Hydroxy-L-threonine + Phosphate  (cytosol)
   Genes: WP_072714940.1

58. 4-Hydroxy-L-threonine kinase (4HTHRK), EC 2.7.1
   4-Hydroxy-L-threonine + ATP → ADP + H+ + O-Phospho-4-hydroxy-L-threonine  (cytosol)

59. 4-amino-2-methyl-5-phosphomethylpyrimidine synthetase (AMPMS)
   5-amino-1-(5-phospho-D-ribosyl)imidazole + H2O → 4-Amino-2-methyl-5-phosphomethylpyrimidine + 2 Formate + 4 H+  (cytosol)
   Genes: WP_072716478.1

60. Phosphomethylpyrimidine kinase (PMPK), EC 2.7.4.7
   4-Amino-2-methyl-5-phosphomethylpyrimidine + ATP → 2-Methyl-4-amino-5-hydroxymethylpyrimidine diphosphate + ADP  (cytosol)
   Genes: WP_072715227.1

61. 4-amino-2-methyl-5-phosphomethylpyrimidine synthetase (AMPMS2)
   5-amino-1-(5-phospho-D-ribosyl)imidazole + H2O + NAD+ → 4-Amino-2-methyl-5-phosphomethylpyrimidine + 2 Formate + 3 H+ + NADH  (cytosol)
   Genes: WP_072716478.1

62. Aspartate 1-decarboxylase (ASP1DC), EC 4.1.1.15
   L-Aspartate + H+ → Beta-Alanine + CO2  (cytosol)
   Genes: WP_072714242.1 or WP_072714506.1

63. Pantothenate synthase (PANTS), EC 6.3.2.1
   Beta-Alanine + ATP + (R)-Pantoate → AMP + H+ + (R)-Pantothenate + Diphosphate  (cytosol)
   Genes: WP_072714507.1

64. Pantothenate kinase (PNTK), EC 2.7.1.33
   ATP + (R)-Pantothenate → D-4'-Phosphopantothenate + ADP + H+  (cytosol)
   Genes: WP_072715695.1

65. L-aspartate oxidase (ASPO3)
   L-Aspartate + Ubiquinone-8 → H+ + Iminoaspartate + Ubiquinol-8  (cytosol)
   Genes: WP_072714979.1

66. Quinolinate synthase (QULNS), EC 2.5.1.72
   Dihydroxyacetone phosphate + Iminoaspartate → 2 H2O + Phosphate + Quinolinate  (cytosol)
   Genes: WP_072716211.1

67. Nicotinate-nucleotide diphosphorylase (carboxylating) (NNDPR), EC 2.4.2.19
   2 H+ + 5-Phospho-alpha-D-ribose 1-diphosphate + Quinolinate → CO2 + Nicotinate D-ribonucleotide + Diphosphate  (cytosol)
   Genes: WP_072715473.1

68. L-aspartate oxidase (ASPO4)
   L-Aspartate + Menaquinone 8 → H+ + Iminoaspartate + Menaquinol 8  (cytosol)
   Genes: WP_072714979.1

69. L-aspartate oxidase (ASPO5), EC 1.5.99
   L-Aspartate + Fumarate → H+ + Iminoaspartate + Succinate  (cytosol)
   Genes: WP_072714979.1

70. L-aspartate oxidase (ASPO6), EC 1.4.3.16
   L-Aspartate + O2 → H+ + Hydrogen peroxide + Iminoaspartate  (cytosol)
   Genes: WP_072714979.1

71. Biotin synthase (BTS3r), EC 2.8.1.6
   Dethiobiotin + 2 Sulfur ⇌ Biotin + Hydrogen sulfide  (cytosol)

72. Cyclic pyranopterin monophosphate synthase (CPMPS), EC 4.1.99.18
   GTP + H2O → Cyclic pyranopterin monophosphate + Diphosphate  (cytosol)
   Genes: WP_072715672.1 and WP_084660499.1

73. Molybdopterin synthase (MPTS)
   Cyclic pyranopterin monophosphate + Cu2+ + 2 MoaD Protein with thiocarboxylate → 5 H+ + 2 MoaD Protein with carboxylate + Molybdopterin  (cytosol)

74. Molybdopterin synthase sulfurylase (MPTSS)
   ATP + H+ + MoaD Protein with carboxylate → MoaD Protein with bound AMP + Diphosphate  (cytosol)

75. MoaD sulfuration (nadh, assumed) (MOADSUx)
   IscS with bound sulfur + MoaD Protein with bound AMP + NADH → AMP + IscS sulfur acceptor protein + MoaD Protein with thiocarboxylate + NAD+  (cytosol)

76. ISC Cysteine desulfuration (ICYSDS)
   L-Cysteine + IscS sulfur acceptor protein → L-Alanine + IscS with bound sulfur  (cytosol)
   Genes: WP_072714301.1 or WP_072714517.1

77. Molybdopterin adenylyltransferase (MPTAT), EC 2.7.7.75
   ATP + H+ + Molybdopterin → Adenylated molybdopterin + Diphosphate  (cytosol)
   Genes: WP_072716347.1

78. Bis-molybdenum cofactor synthase (BMOCOS)
   Molybdenum cofactor + Adenylated molybdopterin → AMP + Bis-molybdenum cofactor + Cu2+  (cytosol)
   Genes: WP_072716031.1

79. Bis-molybdopterin guanine dinucleotide synthase (single GDP) (BMOGDS1)
   Bis-molybdenum cofactor + GTP + H+ → Bis-molybdopterin mono-guanine dinucleotide + Diphosphate  (cytosol)
   Genes: WP_072715594.1

80. Bis-molybdopterin guanine dinucleotide synthase (BMOGDS2)
   Bis-molybdopterin mono-guanine dinucleotide + GTP + H+ → Bis-molybdopterin guanine dinucleotide + Diphosphate  (cytosol)
   Genes: WP_072715594.1

81. Molybdenum cofactor synthase (MOCOS)
   2 H+ + Molybdate + Adenylated molybdopterin → AMP + Cu2+ + H2O + Molybdenum cofactor  (cytosol)
   Genes: WP_072716031.1

82. 3,4-Dihydroxy-2-butanone-4-phosphate synthase (DB4PS), EC 4.1.99.12
   D-Ribulose 5-phosphate → 3,4-dihydroxy-2-butanone 4-phosphate + Formate + H+  (cytosol)
   Genes: WP_072715485.1

83. Riboflavin synthase (RBFSa), EC 2.5.1.78
   4-(1-D-Ribitylamino)-5-aminouracil + 3,4-dihydroxy-2-butanone 4-phosphate → 6,7-Dimethyl-8-(1-D-ribityl)lumazine + 2 H2O + Phosphate  (cytosol)
   Genes: WP_072716173.1 or (WP_072715707.1 and WP_072716173.1)

84. Riboflavin synthase (RBFSb), EC 2.5.1.9
   2 6,7-Dimethyl-8-(1-D-ribityl)lumazine → 4-(1-D-Ribitylamino)-5-aminouracil + Riboflavin  (cytosol)
   Genes: WP_072716173.1 or (WP_072715707.1 and WP_072716173.1)

85. Riboflavin kinase (RBFK), EC 2.7.1.26
   ATP + Riboflavin → ADP + FMN + H+  (cytosol)
   Genes: WP_072714985.1

86. FMN adenylyltransferase (FMNAT), EC 2.7.7.2
   ATP + FMN + H+ → FAD + Diphosphate  (cytosol)
   Genes: WP_072714985.1

87. Erythrose 4-phosphate dehydrogenase (E4PD), EC 1.2.1.72
   D-Erythrose 4-phosphate + H2O + NAD+ ⇌ 4-Phospho-D-erythronate + 2 H+ + NADH  (cytosol)
   Genes: WP_072716207.1

88. Erythronate 4-phosphate (4per) dehydrogenase (PERD), EC 1.1.1.290
   4-Phospho-D-erythronate + NAD+ ⇌ H+ + NADH + 2-Oxo-3-hydroxy-4-phosphobutanoate  (cytosol)
   Genes: WP_072715345.1

89. GDP diphosphokinase (GDPDPK), EC 2.7.6.5
   ATP + GDP → AMP + H+ + Guanosine 3',5'-bis(diphosphate)  (cytosol)
   Genes: WP_072716294.1

90. Guanosine-3',5'-bis(diphosphate) 3'-diphosphatase (PPGPPDP), EC 3.1.7.2
   H2O + Guanosine 3',5'-bis(diphosphate) → GDP + Diphosphate  (cytosol)
   Genes: WP_072714877.1

91. Glutathione oxidoreductase (GTHOr), EC 1.8.1.7
   Oxidized glutathione + H+ + NADPH ⇌ 2 Reduced glutathione + NADP+  (cytosol)

92. Glutathione hydralase (periplasmic) (GTHRDHpp), EC 3.4.19, 3.4.19.13
   Reduced glutathione + H2O → Cys-Gly + L-Glutamate  (periplasm)
   Genes: WP_072715238.1

93. GTP cyclohydrolase I (GTPCI), EC 3.5.4.16
   GTP + H2O → 2-Amino-4-hydroxy-6-(erythro-1,2,3-trihydroxypropyl)dihydropteridine triphosphate + Formate + H+  (cytosol)
   Genes: WP_072715398.1 or WP_072715962.1

94. Dihydroneopterin triphosphate pyrophosphatase (DNTPPA), EC 3.6.1.67
   2-Amino-4-hydroxy-6-(erythro-1,2,3-trihydroxypropyl)dihydropteridine triphosphate + H2O → Dihydroneopterin monophosphate + H+ + Diphosphate  (cytosol)
   Genes: WP_072716029.1 or WP_072716121.1 or WP_084660533.1

95. Dihydroneopterin monophosphate dephosphorylase (DNMPPA), EC 3.6.1.-
   Dihydroneopterin monophosphate + H2O → Dihydroneopterin + Phosphate  (cytosol)
   Genes: WP_072716121.1

96. Dihydroneopterin aldolase reversible (DHNPA2r), EC 4.1.2.25
   Dihydroneopterin ⇌ 6-hydroxymethyl dihydropterin + Glycolaldehyde  (cytosol)
   Genes: WP_072716467.1

97. 6-hydroxymethyl-dihydropterin pyrophosphokinase (HPPK2), EC 2.7.6.3
   6-hydroxymethyl dihydropterin + ATP → 6-hydroxymethyl-dihydropterin pyrophosphate + AMP + H+  (cytosol)
   Genes: WP_072714121.1

98. GTP cyclohydrolase II (25drapp) (GTPCII2), EC 3.5.4.25
   GTP + 3 H2O → 2,5-Diamino-6-(ribosylamino)-4-(3H)-pyrimidinone 5'-phosphate + Formate + 2 H+ + Diphosphate  (cytosol)
   Genes: WP_072715485.1

99. Diaminohydroxyphosphoribosylaminopryrimidine deaminase (25drapp) (DHPPDA2), EC 3.5.4.26
   2,5-Diamino-6-(ribosylamino)-4-(3H)-pyrimidinone 5'-phosphate + H+ + H2O → 5-Amino-6-(5'-phosphoribosylamino)uracil + Ammonium  (cytosol)
   Genes: WP_084660549.1

100. 5-amino-6-(5-phosphoribosylamino)uracil reductase (APRAUR), EC 1.1.1.193
   5-Amino-6-(5'-phosphoribosylamino)uracil + H+ + NADPH → 5-Amino-6-(5'-phosphoribitylamino)uracil + NADP+  (cytosol)
   Genes: WP_084660549.1

101. Pyrimidine phosphatase (PMDPHT), EC 3.1.3.-
   5-Amino-6-(5'-phosphoribitylamino)uracil + H2O → 4-(1-D-Ribitylamino)-5-aminouracil + Phosphate  (cytosol)

102. GTP diphosphokinase (GTPDPK), EC 2.7.6.5
   ATP + GTP → AMP + Guanosine 3'-diphosphate 5'-triphosphate + H+  (cytosol)
   Genes: WP_072715213.1 or WP_072716294.1

103. Guanosine 3'-diphosphate 5'-triphosphate 3'-diphosphatase (GDPTPDP), EC 3.1.7.2
   Guanosine 3'-diphosphate 5'-triphosphate + H2O → GTP + Diphosphate  (cytosol)
   Genes: WP_072714877.1

104. Hydroxymethylpyrimidine kinase (ATP) (HMPK1), EC 2.7.1.49
   4-Amino-5-hydroxymethyl-2-methylpyrimidine + ATP → 4-Amino-2-methyl-5-phosphomethylpyrimidine + ADP + H+  (cytosol)
   Genes: WP_072715227.1

105. Isochorismate synthase (ICHORS), EC 5.4.4.2
   Chorismate ⇌ Isochorismate  (cytosol)
   Genes: WP_072714353.1

106. Lipoyl(octanoyl) transferase (LIPOCT)
   H+ + Octanoyl-ACP (n-C8:0ACP) → Acyl carrier protein + Octanoate (protein bound)  (cytosol)
   Genes: WP_072714598.1

107. Lipoate synthase (LIPOS)
   [4Fe-4S] iron-sulfur cluster + 2 S-Adenosyl-L-methionine + H+ + NAD+ + Octanoate (protein bound) → [2Fe-2S] iron-sulfur cluster + 2 5'-Deoxyadenosine + 2 Fe2+ + Lipoate (protein bound) + 2 L-Methionine + NADH  (cytosol)
   Genes: WP_072714383.1

108. Biotin synthase (BTS5)
   [2Fe-2S] iron-sulfur cluster + S-Adenosyl-L-methionine + Dethiobiotin → [2Fe-1S] desulfurated iron-sulfur cluster + Biotin + 5'-Deoxyadenosine + H+ + L-Methionine  (cytosol)

109. SUF [2Fe-2S] regeneration (S2FE2SR)
   [2Fe-1S] desulfurated iron-sulfur cluster + ATP + H2O + SufBCD scaffold complex + SufSE with bound sulfur → ADP + 5 H+ + Phosphate + SufBCD with bound [2Fe-2S] cluster + SufSE sulfur acceptor complex  (cytosol)
   Genes: (WP_072714149.1 and WP_072714151.1 and WP_072714152.1 and WP_072714154.1 and WP_072714156.1) or (WP_072714149.1 and WP_072714151.1 and WP_072714152.1 and WP_072714156.1 and WP_072716010.1)

110. SUF [2Fe-2S] Synthesis II (S2FE2SS2)
   ATP + FADH2 + 2 Fe2+ + H2O + SufBCD with bound [2Fe-2S] cluster + 2 SufSE with bound sulfur → ADP + FAD + 7 H+ + Phosphate + SufBCD with two bound [2Fe-2S] clusters + 2 SufSE sulfur acceptor complex  (cytosol)

111. SUF [4Fe-4S] Reduction (S4FE4SR)
   FADH2 + 2 H+ + SufBCD with two bound [2Fe-2S] clusters → FAD + SufBCD with bound [4Fe-4S] cluster  (cytosol)
   Genes: WP_072714149.1 and WP_072714151.1 and WP_072714152.1

112. SUF [4Fe-4S] Transfer (S4FE4ST)
   4 H+ + SufBCD with bound [4Fe-4S] cluster → [4Fe-4S] iron-sulfur cluster + SufBCD scaffold complex  (cytosol)

113. Iron-sulfur cluster damage (peroxide, spontaneous) (FESD1s)
   2 [4Fe-4S] iron-sulfur cluster + 2 H+ + Hydrogen peroxide → 2 [3Fe-4S] damaged iron-sulfur cluster + 2 Fe3+ + 2 H2O  (cytosol)
   Genes: none (spontaneous)

114. Iron-sulfur cluster repair (FESR)
   [3Fe-4S] damaged iron-sulfur cluster + Fe2+ → [4Fe-4S] iron-sulfur cluster  (cytosol)
   Genes: WP_072715557.1

115. SUF Cysteine desulfuration (SCYSDS)
   L-Cysteine + SufSE sulfur acceptor complex → L-Alanine + SufSE with bound sulfur  (cytosol)
   Genes: (WP_072714154.1 and WP_072714156.1) or (WP_072714156.1 and WP_072716010.1)

116. 3-methyl-2-oxobutanoate hydroxymethyltransferase (MOHMT), EC 2.1.2.11
   3-Methyl-2-oxobutanoate + H2O + 5,10-Methylenetetrahydrofolate → 2-Dehydropantoate + 5,6,7,8-Tetrahydrofolate  (cytosol)
   Genes: WP_072714009.1

117. 2-dehydropantoate 2-reductase (DPR), EC 1.1.1.169
   2-Dehydropantoate + H+ + NADPH → NADP+ + (R)-Pantoate  (cytosol)
   Genes: WP_072714870.1

118. NAD diphosphatase (NADDP), EC 3.6.1.9
   H2O + NAD+ → AMP + 2 H+ + NMN  (cytosol)
   Genes: WP_072714295.1

119. Nicotinamide-nucleotide adenylyltransferase (NMNAT), EC 2.7.7.18
   ATP + H+ + NMN → NAD+ + Diphosphate  (cytosol)
   Genes: WP_072715202.1

120. NAD kinase (NADK), EC 2.7.1.23
   ATP + NAD+ → ADP + H+ + NADP+  (cytosol)
   Genes: WP_072713811.1

121. Nicotinamidase (NNAM), EC 3.5.1.19
   H2O + Nicotinamide → Nicotinate + Ammonium  (cytosol)
   Genes: WP_072715900.1

122. Phosphopantothenoylcysteine decarboxylase (PPCDC), EC 4.1.1.36
   N-((R)-4-Phosphopantothenoyl)-L-cysteine + H+ → CO2 + Pantetheine 4'-phosphate  (cytosol)
   Genes: WP_072714606.1

123. Pantetheine-phosphate adenylyltransferase (PTPATi), EC 2.7.7.3
   ATP + H+ + Pantetheine 4'-phosphate → Dephospho-CoA + Diphosphate  (cytosol)
   Genes: WP_072715471.1

124. Dephospho-CoA kinase (DPCOAK), EC 2.7.1.24
   ATP + Dephospho-CoA → ADP + CoA + H+  (cytosol)
   Genes: WP_072715402.1

Genes: WP_072714940.1, WP_072714452.1, WP_072715465.1, WP_072715442.1, WP_072715839.1, WP_084660605.1, WP_072716478.1, WP_084660549.1, WP_072714242.1, WP_072714506.1, WP_072714979.1, WP_072716031.1, WP_072715594.1, WP_072715655.1, WP_072715672.1, WP_084660499.1, WP_072713854.1, WP_072714223.1, WP_072715051.1, WP_072715485.1, WP_072715936.1, WP_072715564.1, WP_084660545.1, WP_072714348.1, WP_072716467.1, WP_072714284.1, WP_084660505.1, WP_084660526.1, WP_072716121.1, WP_072716029.1, WP_084660533.1, WP_072715402.1, WP_072714870.1, WP_072714016.1, WP_072716207.1, WP_072713862.1, WP_072715557.1, WP_072714985.1, WP_072714551.1, WP_072716294.1, WP_072714877.1, WP_072713937.1, WP_072714965.1, WP_072714943.1, WP_072715238.1, WP_072715398.1, WP_072715962.1, WP_072715213.1, WP_072713938.1, WP_072715227.1, WP_072714121.1, WP_072714829.1, WP_072714353.1, WP_072714301.1, WP_072714517.1, WP_072714598.1, WP_072714383.1, WP_072714784.1, WP_072716142.1, WP_072716141.1, WP_072714009.1, WP_072716347.1, WP_072714295.1, WP_072713811.1, WP_072715202.1, WP_072715900.1, WP_072715473.1, WP_072716082.1, WP_072714201.1, WP_072714352.1, WP_072714507.1, WP_072715475.1, WP_072716459.1, WP_072715345.1, WP_072715695.1, WP_072716345.1, WP_072714606.1, WP_072716200.1, WP_072715471.1, WP_072716211.1, WP_072716173.1, WP_072715707.1, WP_072714149.1, WP_072714151.1, WP_072714152.1, WP_072714154.1, WP_072714156.1, WP_072716010.1, WP_072715772.1, WP_072715773.1, WP_072714347.1, WP_072715918.1, WP_072714586.1, WP_072715231.1, WP_072714585.1, WP_072715486.1, WP_072714056.1, WP_072715228.1, WP_072714567.1, WP_072713940.1, WP_072713850.1